Pathway: RNA polymerase - Methanocaldococcus lauensis SG1
KEGG pathway mesa03020
Organism: Methanocaldococcus lauensis SG1 (Prokaryotes > Archaea > Methanobacteriota > Methanocaldococcus)
The steps and any description are KEGG's general ones. This genome's genes are matched to them by orthology.
Class: Genetic Information Processing > Transcription

## Genes
  rpoB (MLASG1_1151): DNA-directed RNA polymerase subunit B' [K03044; EC 2.7.7.6]
  rpoB (MLASG1_1152): DNA-directed RNA polymerase subunit B'' [K03045; EC 2.7.7.6]
  rpoA (MLASG1_1150): DNA-directed RNA polymerase subunit A' [K03041; EC 2.7.7.6]
  rpoA (MLASG1_1149): DNA-directed RNA polymerase subunit A'' [K03042; EC 2.7.7.6]
  rpoD (MLASG1_1559): DNA-directed RNA polymerase subunit D [K03047; EC 2.7.7.6]
  rpoL (MLASG1_1300): DNA-directed RNA polymerase subunit L [K03056; EC 2.7.7.6]
  rpoE (MLASG1_1310): DNA-directed RNA polymerase subunit E' [K03049; EC 2.7.7.6]
  MLASG1_0874: DNA-directed RNA polymerase subunit F [K03051; EC 2.7.7.6]
  rpoH (MLASG1_1153): DNA-directed RNA polymerase subunit H [K03053; EC 2.7.7.6]
  rpoK (MLASG1_1554): DNA-directed RNA polymerase subunit K [K03055; EC 2.7.7.6]
  rpoN (MLASG1_1555): DNA-directed RNA polymerase subunit N [K03058; EC 2.7.7.6]
  rpoP (MLASG1_0809): DNA-directed RNA polymerase subunit P [K03059; EC 2.7.7.6]
